Clusters of the STRING functional association network
Organism: Curtobacterium citreum

Mixed, incl. Transcription regulator HTH, LysR, and Cell wall: KTR24877.1 (Aldo/keto reductase); KTR22096.1 (prolyl-tRNA synthetase); KTR22097.1 (Hypothetical protein); azoR (FMN-dependent NADH-azoreductase); KTR19572.1 (Hypothetical protein); KTR19584.1 (LysR family transcriptional regulator); KTR19361.1 (LysR family transcriptional regulator); KTR09215.1 (TetR family transcriptional regulator); KTR07270.1 (Membrane protein); KTR07271.1 (LysR family transcriptional regulator); KTR07280.1 (Hypothetical protein); KTR03565.1 (LysR family transcriptional regulator)
Transcription regulator HTH, LysR, and Cell wall: azoR (FMN-dependent NADH-azoreductase); KTR19572.1 (Hypothetical protein); KTR19584.1 (LysR family transcriptional regulator); KTR19361.1 (LysR family transcriptional regulator); KTR09215.1 (TetR family transcriptional regulator); KTR03565.1 (LysR family transcriptional regulator)
Mixed, incl. Aminoacyl-tRNA editing domain, and EamA domain: KTR22096.1 (prolyl-tRNA synthetase); KTR22097.1 (Hypothetical protein); KTR07270.1 (Membrane protein); KTR07271.1 (LysR family transcriptional regulator); KTR07280.1 (Hypothetical protein)
Mostly uncharacterized, incl. RNA-DNA hybrid ribonuclease activity, and FBP C-terminal treble-clef zinc-finger: KTR23056.1 (Hypothetical protein); KTR23048.1 (Hypothetical protein); rnhA (Ribonuclease H); KTR21394.1 (Hypothetical protein); KTR21395.1 (Hypothetical protein); KTR21396.1 (Hypothetical protein); KTR21397.1 (Hypothetical protein); KTR19362.1 (Hypothetical protein); KTR19363.1 (Hypothetical protein); KTR19364.1 (Hypothetical protein); KTR19365.1 (Hypothetical protein); KTR19366.1 (Transcriptional regulator)
Mixed, incl. RNA-DNA hybrid ribonuclease activity, and LysM domain: KTR23056.1 (Hypothetical protein); KTR23048.1 (Hypothetical protein); rnhA (Ribonuclease H); KTR21394.1 (Hypothetical protein); KTR21395.1 (Hypothetical protein); KTR21396.1 (Hypothetical protein); KTR21397.1 (Hypothetical protein)
Mixed, incl. FBP C-terminal treble-clef zinc-finger, and Metalloprotease: KTR19362.1 (Hypothetical protein); KTR19363.1 (Hypothetical protein); KTR19364.1 (Hypothetical protein); KTR19365.1 (Hypothetical protein); KTR19366.1 (Transcriptional regulator)
Mixed, incl. MarR-type HTH domain, and Oxidoreductase activity: KTR25145.1 (Biopolymer transporter Tol); KTR25146.1 (Radical SAM protein); KTR25147.1 (NAD-dependent dehydratase); KTR25162.1 (Hypothetical protein); KTR23035.1 (Hypothetical protein); KTR21417.1 (Hypothetical protein); KTR21419.1 (Dehydrogenase); KTR21420.1 (Polyketide cyclase); KTR21063.1 (Hypothetical protein); KTR21066.1 (Hypothetical protein); KTR21082.1 (Hypothetical protein); KTR21083.1 (Hypothetical protein); KTR21086.1 (Hypothetical protein); KTR21087.1 (Membrane protein); KTR21102.1 (Hypothetical protein); KTR21088.1 (Calpastatin); KTR21039.1 (Membrane protein); KTR21040.1 (Hypothetical protein); KTR20353.1 (Hypothetical protein); KTR20354.1 (Short-chain dehydrogenase); KTR20356.1 (Hypothetical protein); KTR20357.1 (Nitroreductase); KTR20373.1 (Hypothetical protein); KTR20358.1 (AsnC family transcriptional regulator); KTR20359.1 (N-dimethylarginine dimethylaminohydrolase); rocD (Ornithine--oxo-acid aminotransferase); KTR19609.1 (Hypothetical protein); KTR19543.1 (Hypothetical protein); KTR19437.1 (Transporter); KTR19445.1 (Hypothetical protein); KTR19449.1 (Ribonuclease BN); KTR19450.1 (Short-chain dehydrogenase); KTR19384.1 (Hypothetical protein); KTR19385.1 (Hypothetical protein); KTR19386.1 (Hypothetical protein); KTR18815.1 (HAD family hydrolase); KTR18816.1 (Beta-lactamase); KTR18817.1 (Hypothetical protein); KTR18818.1 (Hypothetical protein); KTR12771.1 (Hypothetical protein); KTR12785.1 (MFS transporter); KTR12786.1 (Peptidylprolyl isomerase); KTR12772.1 (2,5-diketo-D-gluconic acid reductase); KTR12773.1 (ATPase AAA); KTR10423.1 (Hypothetical protein); KTR09146.1 (Nucleoside-diphosphate sugar epimerase); KTR09046.1 (Hypothetical protein); KTR08891.1 (Photosystem reaction center subunit H); KTR07263.1 (Hypothetical protein); KTR07012.1 (Hypothetical protein); KTR06441.1 (Transposase); KTR06254.1 (NADP oxidoreductase); KTR06255.1 (Acetyltransferase); KTR06256.1 (3-demethylubiquinone-9 3-methyltransferase); KTR06258.1 (Hypothetical protein); KTR06257.1 (Phosphodiesterase); KTR04431.1 (Regulatory protein MarR); KTR04432.1 (FAD-binding monooxygenase)
Mostly uncharacterized, incl. Cell inner membrane, and Protein of unknown function DUF2071: KTR25145.1 (Biopolymer transporter Tol); KTR25146.1 (Radical SAM protein); KTR25147.1 (NAD-dependent dehydratase); KTR25162.1 (Hypothetical protein); KTR21417.1 (Hypothetical protein); KTR21419.1 (Dehydrogenase); KTR21420.1 (Polyketide cyclase); KTR21066.1 (Hypothetical protein); KTR21082.1 (Hypothetical protein); KTR21083.1 (Hypothetical protein); KTR21086.1 (Hypothetical protein); KTR21087.1 (Membrane protein); KTR21102.1 (Hypothetical protein); KTR21088.1 (Calpastatin); KTR21039.1 (Membrane protein); KTR21040.1 (Hypothetical protein); KTR20353.1 (Hypothetical protein); KTR20354.1 (Short-chain dehydrogenase); KTR20356.1 (Hypothetical protein); KTR20357.1 (Nitroreductase); KTR20373.1 (Hypothetical protein); KTR20358.1 (AsnC family transcriptional regulator); KTR20359.1 (N-dimethylarginine dimethylaminohydrolase); rocD (Ornithine--oxo-acid aminotransferase); KTR19609.1 (Hypothetical protein); KTR19543.1 (Hypothetical protein); KTR19445.1 (Hypothetical protein); KTR19449.1 (Ribonuclease BN); KTR19450.1 (Short-chain dehydrogenase); KTR19384.1 (Hypothetical protein); KTR19385.1 (Hypothetical protein); KTR19386.1 (Hypothetical protein); KTR18815.1 (HAD family hydrolase); KTR18816.1 (Beta-lactamase); KTR18817.1 (Hypothetical protein); KTR18818.1 (Hypothetical protein); KTR12771.1 (Hypothetical protein); KTR12785.1 (MFS transporter); KTR12786.1 (Peptidylprolyl isomerase); KTR12772.1 (2,5-diketo-D-gluconic acid reductase); KTR12773.1 (ATPase AAA); KTR10423.1 (Hypothetical protein); KTR09146.1 (Nucleoside-diphosphate sugar epimerase); KTR07263.1 (Hypothetical protein); KTR07012.1 (Hypothetical protein); KTR06441.1 (Transposase); KTR04431.1 (Regulatory protein MarR); KTR04432.1 (FAD-binding monooxygenase)
Mostly uncharacterized, incl. Cell inner membrane, and Lactone metabolic process: KTR25145.1 (Biopolymer transporter Tol); KTR25146.1 (Radical SAM protein); KTR25147.1 (NAD-dependent dehydratase); KTR25162.1 (Hypothetical protein); KTR21417.1 (Hypothetical protein); KTR21419.1 (Dehydrogenase); KTR21420.1 (Polyketide cyclase); KTR21066.1 (Hypothetical protein); KTR21082.1 (Hypothetical protein); KTR21083.1 (Hypothetical protein); KTR21086.1 (Hypothetical protein); KTR21087.1 (Membrane protein); KTR21102.1 (Hypothetical protein); KTR21088.1 (Calpastatin); KTR21039.1 (Membrane protein); KTR21040.1 (Hypothetical protein); KTR19609.1 (Hypothetical protein); KTR19543.1 (Hypothetical protein); KTR19445.1 (Hypothetical protein); KTR19449.1 (Ribonuclease BN); KTR19450.1 (Short-chain dehydrogenase); KTR19384.1 (Hypothetical protein); KTR19385.1 (Hypothetical protein); KTR19386.1 (Hypothetical protein); KTR18815.1 (HAD family hydrolase); KTR18816.1 (Beta-lactamase); KTR18817.1 (Hypothetical protein); KTR18818.1 (Hypothetical protein); KTR12771.1 (Hypothetical protein); KTR12785.1 (MFS transporter); KTR12786.1 (Peptidylprolyl isomerase); KTR12772.1 (2,5-diketo-D-gluconic acid reductase); KTR12773.1 (ATPase AAA); KTR10423.1 (Hypothetical protein); KTR09146.1 (Nucleoside-diphosphate sugar epimerase); KTR07263.1 (Hypothetical protein); KTR07012.1 (Hypothetical protein); KTR06441.1 (Transposase); KTR04431.1 (Regulatory protein MarR); KTR04432.1 (FAD-binding monooxygenase)
Mostly uncharacterized, incl. Monooxygenase activity, and Transcription regulators MarR/SlyA-like: KTR25145.1 (Biopolymer transporter Tol); KTR25146.1 (Radical SAM protein); KTR25147.1 (NAD-dependent dehydratase); KTR25162.1 (Hypothetical protein); KTR21417.1 (Hypothetical protein); KTR21419.1 (Dehydrogenase); KTR21420.1 (Polyketide cyclase); KTR21066.1 (Hypothetical protein); KTR21082.1 (Hypothetical protein); KTR21083.1 (Hypothetical protein); KTR21086.1 (Hypothetical protein); KTR21087.1 (Membrane protein); KTR21102.1 (Hypothetical protein); KTR21088.1 (Calpastatin); KTR21039.1 (Membrane protein); KTR21040.1 (Hypothetical protein); KTR19609.1 (Hypothetical protein); KTR19543.1 (Hypothetical protein); KTR19384.1 (Hypothetical protein); KTR19385.1 (Hypothetical protein); KTR19386.1 (Hypothetical protein); KTR10423.1 (Hypothetical protein); KTR09146.1 (Nucleoside-diphosphate sugar epimerase); KTR07263.1 (Hypothetical protein); KTR07012.1 (Hypothetical protein); KTR06441.1 (Transposase); KTR04431.1 (Regulatory protein MarR); KTR04432.1 (FAD-binding monooxygenase)
Mostly uncharacterized, incl. AAA domain, and FAD-binding domain: KTR25145.1 (Biopolymer transporter Tol); KTR25146.1 (Radical SAM protein); KTR25147.1 (NAD-dependent dehydratase); KTR25162.1 (Hypothetical protein); KTR21066.1 (Hypothetical protein); KTR19609.1 (Hypothetical protein); KTR19543.1 (Hypothetical protein); KTR07263.1 (Hypothetical protein); KTR06441.1 (Transposase); KTR04431.1 (Regulatory protein MarR); KTR04432.1 (FAD-binding monooxygenase)
Mixed, incl. Protein import, and Sporulation: KTR25145.1 (Biopolymer transporter Tol); KTR25146.1 (Radical SAM protein); KTR25147.1 (NAD-dependent dehydratase); KTR25162.1 (Hypothetical protein); KTR06441.1 (Transposase)
Mostly uncharacterized, incl. CsbD-like, and AcrB/AcrD/AcrF family: KTR21417.1 (Hypothetical protein); KTR21419.1 (Dehydrogenase); KTR21420.1 (Polyketide cyclase); KTR21082.1 (Hypothetical protein); KTR21083.1 (Hypothetical protein); KTR21039.1 (Membrane protein); KTR21040.1 (Hypothetical protein); KTR19384.1 (Hypothetical protein); KTR19385.1 (Hypothetical protein); KTR19386.1 (Hypothetical protein); KTR10423.1 (Hypothetical protein); KTR09146.1 (Nucleoside-diphosphate sugar epimerase); KTR07012.1 (Hypothetical protein)
Mixed, incl. CsbD-like, and Sterol catabolic process: KTR21082.1 (Hypothetical protein); KTR21083.1 (Hypothetical protein); KTR19384.1 (Hypothetical protein); KTR19385.1 (Hypothetical protein); KTR19386.1 (Hypothetical protein); KTR10423.1 (Hypothetical protein); KTR09146.1 (Nucleoside-diphosphate sugar epimerase); KTR07012.1 (Hypothetical protein)
tRNA aminoacylation, and Radical SAM: KTR25329.1 (Hypothetical protein); metG (methionyl-tRNA synthetase); KTR21426.1 (3'-5' exonuclease); pheS (phenylalanyl-tRNA synthetase subunit alpha); pheT (phenylalanyl-tRNA synthetase subunit beta); tyrS (tyrosyl-tRNA synthetase); KTR18187.1 (ATPase AAA); alaS (alanyl-tRNA synthetase); KTR18188.1 (Holliday junction resolvase); fmt (methionyl-tRNA formyltransferase); KTR18183.1 (Methyltransferase); KTR17112.1 (Hypothetical protein); KTR16348.1 (histidyl-tRNA synthetase); glyQS (glycine-tRNA synthetase subunit beta); leuS (leucyl-tRNA synthetase); argS (arginyl-tRNA synthetase); proS (prolyl-tRNA synthetase); miaB ((dimethylallyl)adenosine tRNA methylthiotransferase); miaA (tRNA delta(2)-isopentenylpyrophosphate transferase); ileS (isoleucine--tRNA ligase); valS (valine--tRNA ligase); rlmN (50S rRNA methyltransferase); KTR02272.1 (phenylalanyl-tRNA synthetase subunit beta)
Mixed, incl. Cell inner membrane, and Lactone metabolic process: KTR19445.1 (Hypothetical protein); KTR19449.1 (Ribonuclease BN); KTR19450.1 (Short-chain dehydrogenase); KTR18815.1 (HAD family hydrolase); KTR18816.1 (Beta-lactamase); KTR18817.1 (Hypothetical protein); KTR18818.1 (Hypothetical protein); KTR12771.1 (Hypothetical protein); KTR12785.1 (MFS transporter); KTR12786.1 (Peptidylprolyl isomerase); KTR12772.1 (2,5-diketo-D-gluconic acid reductase); KTR12773.1 (ATPase AAA)
Mixed, incl. Cell inner membrane, and Lactone catabolic process: KTR19445.1 (Hypothetical protein); KTR19449.1 (Ribonuclease BN); KTR19450.1 (Short-chain dehydrogenase); KTR18815.1 (HAD family hydrolase); KTR18816.1 (Beta-lactamase); KTR18817.1 (Hypothetical protein); KTR18818.1 (Hypothetical protein)
tRNA aminoacylation: metG (methionyl-tRNA synthetase); KTR21426.1 (3'-5' exonuclease); pheS (phenylalanyl-tRNA synthetase subunit alpha); pheT (phenylalanyl-tRNA synthetase subunit beta); tyrS (tyrosyl-tRNA synthetase); KTR18187.1 (ATPase AAA); alaS (alanyl-tRNA synthetase); KTR18188.1 (Holliday junction resolvase); KTR17112.1 (Hypothetical protein); KTR16348.1 (histidyl-tRNA synthetase); glyQS (glycine-tRNA synthetase subunit beta); leuS (leucyl-tRNA synthetase); argS (arginyl-tRNA synthetase); proS (prolyl-tRNA synthetase); ileS (isoleucine--tRNA ligase); valS (valine--tRNA ligase); KTR02272.1 (phenylalanyl-tRNA synthetase subunit beta)
Mixed, incl. Cell inner membrane, and Transmembrane secretion effector: KTR12771.1 (Hypothetical protein); KTR12785.1 (MFS transporter); KTR12786.1 (Peptidylprolyl isomerase); KTR12772.1 (2,5-diketo-D-gluconic acid reductase); KTR12773.1 (ATPase AAA)
Mixed, incl. Nitroreductase, and AsnC-type HTH domain: KTR20356.1 (Hypothetical protein); KTR20357.1 (Nitroreductase); KTR20373.1 (Hypothetical protein); KTR20358.1 (AsnC family transcriptional regulator); KTR20359.1 (N-dimethylarginine dimethylaminohydrolase); rocD (Ornithine--oxo-acid aminotransferase)
tRNA aminoacylation: metG (methionyl-tRNA synthetase); pheS (phenylalanyl-tRNA synthetase subunit alpha); pheT (phenylalanyl-tRNA synthetase subunit beta); tyrS (tyrosyl-tRNA synthetase); KTR17112.1 (Hypothetical protein); leuS (leucyl-tRNA synthetase); argS (arginyl-tRNA synthetase); proS (prolyl-tRNA synthetase); ileS (isoleucine--tRNA ligase); KTR02272.1 (phenylalanyl-tRNA synthetase subunit beta)
Mixed, incl. Bacterial photosynthetic reaction centre, H-chain, C-terminal, and CorA, cytoplasmic domain: KTR23035.1 (Hypothetical protein); KTR21063.1 (Hypothetical protein); KTR19437.1 (Transporter); KTR09046.1 (Hypothetical protein); KTR08891.1 (Photosystem reaction center subunit H); KTR06254.1 (NADP oxidoreductase); KTR06255.1 (Acetyltransferase); KTR06256.1 (3-demethylubiquinone-9 3-methyltransferase); KTR06258.1 (Hypothetical protein); KTR06257.1 (Phosphodiesterase)
Mixed, incl. PhnB-like, and Vesicle membrane: KTR06254.1 (NADP oxidoreductase); KTR06255.1 (Acetyltransferase); KTR06256.1 (3-demethylubiquinone-9 3-methyltransferase); KTR06258.1 (Hypothetical protein); KTR06257.1 (Phosphodiesterase)
Bacterial photosynthetic reaction centre, H-chain, C-terminal, and CorA, cytoplasmic domain: KTR23035.1 (Hypothetical protein); KTR21063.1 (Hypothetical protein); KTR19437.1 (Transporter); KTR09046.1 (Hypothetical protein); KTR08891.1 (Photosystem reaction center subunit H)
Aminoacyl-tRNA synthetase, class Ia, anticodon-binding: metG (methionyl-tRNA synthetase); leuS (leucyl-tRNA synthetase); argS (arginyl-tRNA synthetase); proS (prolyl-tRNA synthetase); ileS (isoleucine--tRNA ligase)
Mixed, incl. L-methylmalonyl-CoA metabolic process, and Transcription regulators MarR/SlyA-like: KTR25102.1 (Glyoxalase); KTR25103.1 (Transcriptional regulator); KTR25104.1 (Hypothetical protein); KTR25105.1 (RND transporter); KTR25115.1 (MarR family transcriptional regulator); KTR25106.1 (Hypothetical protein); KTR25107.1 (1,2-oxophytodienoate reductase); KTR22098.1 (Haloacid dehalogenase); serS (seryl-tRNA synthetase); KTR22071.1 (MarR family transcriptional regulator); KTR22099.1 (Glyoxalase); KTR14812.1 (Organic hydroperoxide resistance protein); KTR12340.1 (Hypothetical protein); KTR12341.1 (Hypothetical protein)
Mixed, incl. HTH domain, and Lipid binding: KTR25102.1 (Glyoxalase); KTR25103.1 (Transcriptional regulator); KTR25104.1 (Hypothetical protein); KTR25105.1 (RND transporter); KTR25115.1 (MarR family transcriptional regulator); KTR25106.1 (Hypothetical protein); KTR25107.1 (1,2-oxophytodienoate reductase); KTR14812.1 (Organic hydroperoxide resistance protein)
Mixed, incl. seryl-tRNA aminoacylation, and L-methylmalonyl-CoA metabolic process: KTR22098.1 (Haloacid dehalogenase); serS (seryl-tRNA synthetase); KTR22071.1 (MarR family transcriptional regulator); KTR22099.1 (Glyoxalase); KTR12340.1 (Hypothetical protein); KTR12341.1 (Hypothetical protein)
Mostly uncharacterized, incl. Transcription regulators MarR/SlyA-like, and Sodium/calcium exchanger protein: KTR25091.1 (TetR family transcriptional regulator); KTR25092.1 (NmrA family transcriptional regulator); KTR24507.1 (Hypothetical protein); KTR24508.1 (Hypothetical protein); KTR24509.1 (MFS transporter permease); KTR23151.1 (uracil-DNA glycosylase); KTR23152.1 (C4-dicarboxylate ABC transporter); KTR23153.1 (LysR family transcriptional regulator); KTR23160.1 (Membrane protein); KTR23226.1 (Hypothetical protein); KTR23227.1 (Heat-shock protein Hsp20); KTR23228.1 (Hypothetical protein); KTR23229.1 (Phenolic acid decarboxylase padC); KTR23260.1 (Hydrolase); KTR23054.1 (Hypothetical protein); KTR20350.1 (Hypothetical protein); KTR20372.1 (Hypothetical protein); KTR17093.1 (Sodium:proton exchanger); KTR16181.1 (Hypothetical protein); KTR16182.1 (NADH(P)-binding protein); KTR16183.1 (Hypothetical protein); KTR11064.1 (Hypothetical protein); KTR11065.1 (Hypothetical protein); KTR11066.1 (Hypothetical protein); KTR09571.1 (Sodium:proton exchanger); KTR05672.1 (MarR family transcriptional regulator); KTR05673.1 (MFS transporter)
Mostly uncharacterized, incl. Calycin, and Uracil-DNA glycosylase-like: KTR23151.1 (uracil-DNA glycosylase); KTR23152.1 (C4-dicarboxylate ABC transporter); KTR23153.1 (LysR family transcriptional regulator); KTR23226.1 (Hypothetical protein); KTR23227.1 (Heat-shock protein Hsp20); KTR23228.1 (Hypothetical protein); KTR23229.1 (Phenolic acid decarboxylase padC); KTR23260.1 (Hydrolase); KTR11064.1 (Hypothetical protein); KTR11065.1 (Hypothetical protein); KTR11066.1 (Hypothetical protein)
Mixed, incl. Calycin, and Serine aminopeptidase, S33: KTR23226.1 (Hypothetical protein); KTR23227.1 (Heat-shock protein Hsp20); KTR23228.1 (Hypothetical protein); KTR23229.1 (Phenolic acid decarboxylase padC); KTR23260.1 (Hydrolase)
Mixed, incl. Sodium/calcium exchanger protein, and Transcription regulators MarR/SlyA-like: KTR25091.1 (TetR family transcriptional regulator); KTR25092.1 (NmrA family transcriptional regulator); KTR23160.1 (Membrane protein); KTR23054.1 (Hypothetical protein); KTR20350.1 (Hypothetical protein); KTR20372.1 (Hypothetical protein); KTR17093.1 (Sodium:proton exchanger); KTR16181.1 (Hypothetical protein); KTR16182.1 (NADH(P)-binding protein); KTR16183.1 (Hypothetical protein); KTR09571.1 (Sodium:proton exchanger); KTR05672.1 (MarR family transcriptional regulator); KTR05673.1 (MFS transporter)
Mixed, incl. Tetracyclin repressor-like, C-terminal domain (WHG), and Biosynthesis of various secondary metabolites - part 2: KTR25091.1 (TetR family transcriptional regulator); KTR25092.1 (NmrA family transcriptional regulator); KTR23160.1 (Membrane protein); KTR16181.1 (Hypothetical protein); KTR16182.1 (NADH(P)-binding protein); KTR16183.1 (Hypothetical protein)
Sodium/calcium exchanger protein, and Drug resistance transporter Bcr/CmlA subfamily: KTR23054.1 (Hypothetical protein); KTR17093.1 (Sodium:proton exchanger); KTR09571.1 (Sodium:proton exchanger); KTR05672.1 (MarR family transcriptional regulator); KTR05673.1 (MFS transporter)
Mostly uncharacterized, incl. VIT family, and Response to oxidative stress: KTR25370.1 (DtxR family transcriptional regulator); KTR25315.1 (Hypothetical protein); KTR25316.1 (Hypothetical protein); KTR24844.1 (MFS transporter); KTR21183.1 (Hypothetical protein); KTR21184.1 (Membrane protein); KTR21193.1 (Oxidoreductase); KTR20670.1 (Hypothetical protein); KTR20671.1 (Alkyl hydroperoxide reductase); KTR20672.1 (CAAX protease); KTR20706.1 (Amidohydrolase); KTR20707.1 (Hypothetical protein); KTR20319.1 (MFS transporter); nrdR (NrdR family transcriptional regulator); KTR19891.1 (Hypothetical protein); KTR19552.1 (Hypothetical protein); KTR18446.1 (ATPase); KTR14754.1 (Membrane protein); KTR14153.1 (Membrane protein); KTR12789.1 (Hypothetical protein); KTR12792.1 (Hypothetical protein); KTR09389.1 (Hypothetical protein); KTR05309.1 (Hypothetical protein); KTR05310.1 (Hypothetical protein); KTR05313.1 (Hypothetical protein); KTR02811.1 (ATPase)
Mostly uncharacterized, incl. VIT family, and Negative regulation of RNA metabolic process: KTR25370.1 (DtxR family transcriptional regulator); KTR25315.1 (Hypothetical protein); KTR25316.1 (Hypothetical protein); KTR24844.1 (MFS transporter); KTR21183.1 (Hypothetical protein); KTR21184.1 (Membrane protein); KTR21193.1 (Oxidoreductase); KTR20319.1 (MFS transporter); nrdR (NrdR family transcriptional regulator); KTR19891.1 (Hypothetical protein); KTR19552.1 (Hypothetical protein); KTR18446.1 (ATPase); KTR14754.1 (Membrane protein); KTR14153.1 (Membrane protein); KTR12789.1 (Hypothetical protein); KTR12792.1 (Hypothetical protein); KTR09389.1 (Hypothetical protein); KTR05309.1 (Hypothetical protein); KTR05310.1 (Hypothetical protein); KTR05313.1 (Hypothetical protein); KTR02811.1 (ATPase)
Mostly uncharacterized, incl. DTXR-type HTH domain, and LytR_cpsA_psr family: KTR25370.1 (DtxR family transcriptional regulator); KTR24844.1 (MFS transporter); nrdR (NrdR family transcriptional regulator); KTR19891.1 (Hypothetical protein); KTR19552.1 (Hypothetical protein); KTR18446.1 (ATPase); KTR14754.1 (Membrane protein); KTR12792.1 (Hypothetical protein); KTR05309.1 (Hypothetical protein); KTR05310.1 (Hypothetical protein); KTR05313.1 (Hypothetical protein); KTR02811.1 (ATPase)
Mixed, incl. DTXR-type HTH domain, and Tetratricopeptide-like helical domain superfamily: KTR25370.1 (DtxR family transcriptional regulator); KTR18446.1 (ATPase); KTR14754.1 (Membrane protein); KTR12792.1 (Hypothetical protein); KTR02811.1 (ATPase)
Mixed, incl. VIT family, and Transcription regulator PadR, N-terminal: KTR21183.1 (Hypothetical protein); KTR21184.1 (Membrane protein); KTR21193.1 (Oxidoreductase); KTR14153.1 (Membrane protein); KTR12789.1 (Hypothetical protein); KTR09389.1 (Hypothetical protein)
Mixed, incl. Peroxiredoxin activity, and Peptidase dimerisation domain: KTR20670.1 (Hypothetical protein); KTR20671.1 (Alkyl hydroperoxide reductase); KTR20672.1 (CAAX protease); KTR20706.1 (Amidohydrolase); KTR20707.1 (Hypothetical protein)
